# Lysine biosynthesis - Shewanella youngdeokensis
KEGG pathway syou00300
Organism: Shewanella youngdeokensis (Prokaryotes > Bacteria > other Gammaproteobacteria > Shewanella)
Derived from the reference map by orthology, which does not show that the pathway is active here.
Only part of this genome's gene assignments is listed here.
Class: Metabolism > Amino acid metabolism

Lysine biosynthesis, succinyl-DAP pathway, aspartate => lysine (module M00016, complete in this genome):
1. L-Aspartate => 4-Phospho-L-aspartate. ATP + L-Aspartate <=> ADP + 4-Phospho-L-aspartate (R00480, EC 2.7.2.4). Catalysed by aspartate kinase: lysC (RGE70_02255); bifunctional aspartokinase / homoserine dehydrogenase 1: thrA (RGE70_13385).
2. 4-Phospho-L-aspartate => L-Aspartate 4-semialdehyde. Reaction R02291.
3. L-Aspartate 4-semialdehyde => (2S,4S)-4-Hydroxy-2,3,4,5-tetrahydrodipicolinate. L-Aspartate 4-semialdehyde + Pyruvate <=> (2S,4S)-4-Hydroxy-2,3,4,5-tetrahydrodipicolinate + H2O (R10147, EC 4.3.3.7). Catalysed by 4-hydroxy-tetrahydrodipicolinate synthase: dapA (RGE70_10165).
4. (2S,4S)-4-Hydroxy-2,3,4,5-tetrahydrodipicolinate => 2,3,4,5-Tetrahydrodipicolinate. 2,3,4,5-Tetrahydrodipicolinate + NAD+ + H2O <=> (2S,4S)-4-Hydroxy-2,3,4,5-tetrahydrodipicolinate + NADH + H+ (R04198, EC 1.17.1.8). Catalysed by 4-hydroxy-tetrahydrodipicolinate reductase: dapB (RGE70_04060). Alternatively: 2,3,4,5-Tetrahydrodipicolinate + NADP+ + H2O <=> (2S,4S)-4-Hydroxy-2,3,4,5-tetrahydrodipicolinate + NADPH + H+ (R04199, EC 1.17.1.8). Catalysed by 4-hydroxy-tetrahydrodipicolinate reductase: dapB.
5. 2,3,4,5-Tetrahydrodipicolinate => N-Succinyl-2-L-amino-6-oxoheptanedioate. Succinyl-CoA + 2,3,4,5-Tetrahydrodipicolinate + H2O <=> CoA + N-Succinyl-2-L-amino-6-oxoheptanedioate (R04365, EC 2.3.1.117). Catalysed by 2,3,4,5-tetrahydropyridine-2,6-dicarboxylate N-succinyltransferase: dapD (RGE70_13000).
6. N-Succinyl-2-L-amino-6-oxoheptanedioate <=> N-Succinyl-LL-2,6-diaminoheptanedioate. Reaction R04475.
7. N-Succinyl-LL-2,6-diaminoheptanedioate => LL-2,6-Diaminoheptanedioate. N-Succinyl-LL-2,6-diaminoheptanedioate + H2O <=> Succinate + LL-2,6-Diaminoheptanedioate (R02734, EC 3.5.1.18). Catalysed by succinyl-diaminopimelate desuccinylase: dapE (RGE70_10110).
8. LL-2,6-Diaminoheptanedioate <=> meso-2,6-Diaminoheptanedioate (R02735, EC 5.1.1.7). Catalysed by diaminopimelate epimerase: dapF (RGE70_16380).
9. meso-2,6-Diaminoheptanedioate => L-Lysine. meso-2,6-Diaminoheptanedioate <=> L-Lysine + CO2 (R00451, EC 4.1.1.20). Catalysed by diaminopimelate decarboxylase: lysA (RGE70_16385).

Further reactions:
  meso-2,6-Diaminoheptanedioate => UDP-N-acetylmuramoyl-L-alanyl-gamma-D-glutamyl-meso-2,6-diaminopimelate. ATP + UDP-N-acetylmuramoyl-L-alanyl-D-glutamate + meso-2,6-Diaminoheptanedioate <=> ADP + Orthophosphate + UDP-N-acetylmuramoyl-L-alanyl-gamma-D-glutamyl-meso-2,6-diaminopimelate (R02788, EC 6.3.2.13). Catalysed by UDP-N-acetylmuramoyl-L-alanyl-D-glutamate--2,6-diaminopimelate ligase: murE (RGE70_17045).
  UDP-N-acetylmuramoyl-L-alanyl-gamma-D-glutamyl-meso-2,6-diaminopimelate => UDP-N-acetylmuramoyl-L-alanyl-D-glutamyl-6-carboxy-L-lysyl-D-alanyl-D-alanine. ATP + UDP-N-acetylmuramoyl-L-alanyl-gamma-D-glutamyl-meso-2,6-diaminopimelate + D-Alanyl-D-alanine <=> ADP + Orthophosphate + UDP-N-acetylmuramoyl-L-alanyl-D-glutamyl-6-carboxy-L-lysyl-D-alanyl-D-alanine (R04617, EC 6.3.2.10). Catalysed by UDP-N-acetylmuramoyl-tripeptide--D-alanyl-D-alanine ligase: murF (RGE70_17040).
  L-Homoserine <=> L-Aspartate 4-semialdehyde. L-Homoserine + NAD+ <=> L-Aspartate 4-semialdehyde + NADH + H+ (R01773, EC 1.1.1.3). Catalysed by bifunctional aspartokinase / homoserine dehydrogenase 1: thrA.
  L-Homoserine <=> L-Aspartate 4-semialdehyde. L-Homoserine + NADP+ <=> L-Aspartate 4-semialdehyde + NADPH + H+ (R01775, EC 1.1.1.3). Catalysed by bifunctional aspartokinase / homoserine dehydrogenase 1: thrA.

Modules complete in this genome:
  Lysine biosynthesis, succinyl-DAP pathway, aspartate => lysine (M00016)
